# Protein homeostasis > ubiquitin-proteasome system > ubiquitin-fold protein conjugation > SUMO conjugation (sumoylation)

Organism: Trochodendron aralioides
Source: MapMan bin assignment (PLAZA 5.0)

Protein homeostasis > ubiquitin-proteasome system > ubiquitin-fold protein conjugation > SUMO conjugation (sumoylation) > ubiquitin-fold protein (SUMO) (5):
TAR362G0265, TAR365G0350, TAR624G1014, TAR629G3159, TAR633G1651

Protein homeostasis > ubiquitin-proteasome system > ubiquitin-fold protein conjugation > SUMO conjugation (sumoylation) > SUMO activating E1 heterodimer (5):
- TAR371G0381
- TAR376G0887
- TAR381G1154
- TAR625G1297
- TAR629G1553

Protein homeostasis > ubiquitin-proteasome system > ubiquitin-fold protein conjugation > SUMO conjugation (sumoylation) > SUMO conjugation E2 enzyme (SCE1) (4):
TAR376G1042, TAR625G0778, TAR628G1103, TAR628G0039

Protein homeostasis > ubiquitin-proteasome system > ubiquitin-fold protein conjugation > SUMO conjugation (sumoylation) > SUMO E3 ligase activities (4):
- TAR369G0129
- TAR627G0129
- TAR633G2599
- TAR636G1502

Protein homeostasis > ubiquitin-proteasome system > ubiquitin-fold protein conjugation > SUMO conjugation (sumoylation) > SUMO chain-forming-ligase E4 enzyme (PIAL) (2):
TAR375G0293, TAR629G1012

Identifier: 19.2.2.2
Parent bin: Protein homeostasis > ubiquitin-proteasome system > ubiquitin-fold protein conjugation
Child terms with annotated genes: Protein homeostasis > ubiquitin-proteasome system > ubiquitin-fold protein conjugation > SUMO conjugation (sumoylation) > ubiquitin-fold protein (SUMO) (5); Protein homeostasis > ubiquitin-proteasome system > ubiquitin-fold protein conjugation > SUMO conjugation (sumoylation) > SUMO activating E1 heterodimer (5); Protein homeostasis > ubiquitin-proteasome system > ubiquitin-fold protein conjugation > SUMO conjugation (sumoylation) > SUMO conjugation E2 enzyme (SCE1) (4); Protein homeostasis > ubiquitin-proteasome system > ubiquitin-fold protein conjugation > SUMO conjugation (sumoylation) > SUMO E3 ligase activities (4); Protein homeostasis > ubiquitin-proteasome system > ubiquitin-fold protein conjugation > SUMO conjugation (sumoylation) > SUMO chain-forming-ligase E4 enzyme (PIAL) (2)
